Organism: Aspergillus parasiticus. Proteins placed by automatic annotation (unreviewed entries).

Sub-pathway: CO(2) and NH(3) from urea (urease route)
Step 1 of 1: urease (EC 3.5.1.5). Genes: BDV34DRAFT_75814 (A0A5N6DP92)
  urea + 2 H2O + H(+) = hydrogencarbonate + 2 NH4(+) [RHEA:20557]

Pathway: urea degradation (nitrogen metabolism) in Aspergillus parasiticus.
